MapMan bin: Lipid metabolism > sphingolipid metabolism > ceramide biosynthesis > serine C-palmitoyltransferase activity
Species: Spirodela polyrhiza
Database: MapMan bin assignment (MapMan store resource 545)
Identifier: 5.4.1.1
Parent bin: Lipid metabolism > sphingolipid metabolism > ceramide biosynthesis
Child terms with annotated genes: Lipid metabolism > sphingolipid metabolism > ceramide biosynthesis > serine C-palmitoyltransferase activity > serine C-palmitoyltransferase complex (5); Lipid metabolism > sphingolipid metabolism > ceramide biosynthesis > serine C-palmitoyltransferase activity > regulatory protein (ORM) (2)

Lipid metabolism > sphingolipid metabolism > ceramide biosynthesis > serine C-palmitoyltransferase activity > serine C-palmitoyltransferase complex (5):
spipo17g0023700, spipo8g0071100, spipo0g0074000, spipo0g0021900, spipo0g0087700

Lipid metabolism > sphingolipid metabolism > ceramide biosynthesis > serine C-palmitoyltransferase activity > regulatory protein (ORM) (2):
- spipo11g0026800
- spipo17g0016100
